A KEGG organism pathway
Organism: Acinetobacter guillouiae (Prokaryotes > Bacteria > other Gammaproteobacteria > Acinetobacter)
Derived from the reference map by orthology, which does not show that the pathway is active here.

## Reaction sequence 1 (genes listed for only part of it)
Step 1: L-Tyrosine <=> 3-(4-Hydroxyphenyl)pyruvate. L-Tyrosine + 2-Oxoglutarate <=> 3-(4-Hydroxyphenyl)pyruvate + L-Glutamate (R00734, EC 2.6.1.1, 2.6.1.57, 2.6.1.9). Catalysed by aspartate aminotransferase: aspB (AS4_16670); histidinol-phosphate aminotransferase: hisC (AS4_35710); aromatic-amino-acid transaminase: tyrB (AS4_21370).
Step 2: 3-(4-Hydroxyphenyl)pyruvate => Homogentisate. 3-(4-Hydroxyphenyl)pyruvate + Oxygen <=> Homogentisate + CO2 (R02521, EC 1.13.11.27). Catalysed by 4-hydroxyphenylpyruvate dioxygenase: hpd (AS4_32480).
Step 3: Homogentisate => 4-Maleylacetoacetate. Reaction R02519. No gene is listed for this step.
Step 4: 4-Maleylacetoacetate <=> 4-Fumarylacetoacetate (R03181, EC 5.2.1.2). Catalysed by maleylacetoacetate isomerase: AS4_32450.
Step 5: 4-Fumarylacetoacetate => Acetoacetate + Fumarate. Acetoacetate + Fumarate <=> 4-Fumarylacetoacetate + H2O (R01364, EC 3.7.1.2). Catalysed by fumarylacetoacetase: AS4_32440.

## Further reactions
* 5-Carboxymethyl-2-hydroxymuconate <=> 5-Carboxy-2-oxohept-3-enedioate (R04379, EC 5.3.3.10). Catalysed by 5-carboxymethyl-2-hydroxymuconate isomerase: AS4_24790.
* 3,4-Dihydroxyphenylacetaldehyde => 3,4-Dihydroxyphenylacetate. 3,4-Dihydroxyphenylacetaldehyde + NAD+ + H2O <=> 3,4-Dihydroxyphenylacetate + NADH + H+ (R03300, EC 1.2.1.39). Catalysed by phenylacetaldehyde dehydrogenase: feaB (AS4_15480), AS4_29980.
* Tyramine => 4-Hydroxyphenylacetaldehyde. Tyramine + H2O + Oxygen <=> 4-Hydroxyphenylacetaldehyde + Ammonia + Hydrogen peroxide (R02382, EC 1.4.3.21). Catalysed by primary-amine oxidase: tynA (AS4_15460).
* 4-Hydroxyphenylacetaldehyde <=> 4-Hydroxyphenylacetate. 4-Hydroxyphenylacetaldehyde + NAD+ + H2O <=> 4-Hydroxyphenylacetate + NADH + H+ (R02695, EC 1.2.1.39). Catalysed by phenylacetaldehyde dehydrogenase: feaB, AS4_29980.
* 3-Fumarylpyruvate => Pyruvate + Fumarate. 3-Fumarylpyruvate + H2O <=> Fumarate + Pyruvate (R01085, EC 3.7.1.20). Catalysed by fumarylpyruvate hydrolase: AS4_29590.
* 4-Hydroxyphenylacetate => 3,4-Dihydroxyphenylacetate. 4-Hydroxyphenylacetate + Oxygen + NADH + H+ <=> 3,4-Dihydroxyphenylacetate + NAD+ + H2O (R02698, EC 1.14.14.9). Catalysed by 4-hydroxyphenylacetate 3-monooxygenase: nphA1 (AS4_29660); 4-hydroxyphenylacetate 3-hydroxylase, reductase component: AS4_15440.
* 4-Hydroxyphenylacetaldehyde => 4-Hydroxyphenylethanol. 4-Hydroxyphenylethanol + NAD+ <=> 4-Hydroxyphenylacetaldehyde + NADH + H+ (R04304, EC 1.1.1.90). Catalysed by aryl-alcohol dehydrogenase: areB (AS4_15690), AS4_21670.
* Succinate semialdehyde => Succinate. Succinate semialdehyde + NAD+ + H2O <=> Succinate + NADH + H+ (R00713, EC 1.2.1.16). Catalysed by succinate-semialdehyde dehydrogenase / glutarate-semialdehyde dehydrogenase: gabD (AS4_16370), gabD (AS4_29900), gabD (AS4_34390).
* Succinate semialdehyde => Succinate. Succinate semialdehyde + NADP+ + H2O <=> Succinate + NADPH + H+ (R00714, EC 1.2.1.16, 1.2.1.79). Catalysed by succinate-semialdehyde dehydrogenase / glutarate-semialdehyde dehydrogenase: gabD.
* Dopamine => 3,4-Dihydroxyphenylacetaldehyde. Dopamine + H2O + Oxygen <=> 3,4-Dihydroxyphenylacetaldehyde + Ammonia + Hydrogen peroxide (R04300, EC 1.4.3.21). Catalysed by primary-amine oxidase: tynA.
* 3-Hydroxyphenylacetate => 3,4-Dihydroxyphenylacetate. 3-Hydroxyphenylacetate + Oxygen + NADH + H+ <=> 3,4-Dihydroxyphenylacetate + NAD+ + H2O (R03299, EC 1.14.14.9). Catalysed by 4-hydroxyphenylacetate 3-monooxygenase: nphA1.
* 3,4-Dihydroxyphenylethyleneglycol <=> 3,4-Dihydroxymandelaldehyde. 3,4-Dihydroxyphenylethyleneglycol + NAD+ <=> 3,4-Dihydroxymandelaldehyde + NADH + H+ (R04880, EC 1.1.1.1). Catalysed by S-(hydroxymethyl)glutathione dehydrogenase / alcohol dehydrogenase: frmA (AS4_21320); alcohol dehydrogenase: AS4_25490.

Name of this pathway: Tyrosine metabolism - Acinetobacter guillouiae
KEGG pathway agu00350
Class: Metabolism > Amino acid metabolism
